FMN biosynthesis in Staphylococcus saprophyticus subsp. saprophyticus ATCC 15305 = NCTC 7292

Class: Cofactor biosynthesis. Proteins placed by automatic annotation (unreviewed entries).

Sub-pathway: FMN from riboflavin (ATP route)
Step 1 of 1: riboflavin kinase (EC 2.7.1.26); FAD synthase (EC 2.7.7.2). Genes: SSP1493 (Q49X60)
  riboflavin + ATP = FMN + ADP + H(+) [RHEA:14357]
  FMN + ATP + H(+) = FAD + diphosphate [RHEA:17237]
